Thiamine diphosphate biosynthesis in Alteracholeplasma palmae J233

Class: Cofactor biosynthesis. Proteins placed by automatic annotation (unreviewed entries).

Member: tRNA uracil 4-sulfurtransferase (EC 2.8.1.4). Genes: thiI (BN85402420, U4KJT4)
  [ThiI sulfur-carrier protein]-S-sulfanyl-L-cysteine + a uridine in tRNA + 2 reduced [2Fe-2S]-[ferredoxin] + ATP + H(+) = [ThiI sulfur-carrier protein]-L-cysteine + a 4-thiouridine in tRNA + 2 oxidized [2Fe-2S]-[ferredoxin] + AMP + diphosphate [RHEA:24176]
  [ThiS sulfur-carrier protein]-C-terminal Gly-Gly-AMP + S-sulfanyl-L-cysteinyl-[cysteine desulfurase] + AH2 = [ThiS sulfur-carrier protein]-C-terminal-Gly-aminoethanethioate + L-cysteinyl-[cysteine desulfurase] + A + AMP + 2 H(+) [RHEA:43340]
